Organism: Chelonia mydas. Proteins placed by automatic annotation (unreviewed entries).

Sub-pathway: xanthine from guanine
Step 1 of 1: guanine deaminase (EC 3.5.4.3). Genes: UY3_12438 (M7BQN0)
  guanine + H2O + H(+) = xanthine + NH4(+) [RHEA:14665]

Pathway: guanine degradation (purine metabolism) in Chelonia mydas.
